A KEGG organism pathway
Organism: Sphingobium amiense (Prokaryotes > Bacteria > Alphaproteobacteria > Sphingobium)
Derived from the reference map by orthology, which does not show that the pathway is active here.

Reaction sequence 1
1) Pyruvate + Thiamin diphosphate => 2-(alpha-Hydroxyethyl)thiamine diphosphate. Pyruvate + Thiamin diphosphate <=> 2-(alpha-Hydroxyethyl)thiamine diphosphate + CO2 (R00014, EC 1.2.4.1). Catalysed by pyruvate dehydrogenase E1 component subunit alpha: SAMIE_1014810; pyruvate dehydrogenase E1 component subunit beta: SAMIE_1014800.
2) 2-(alpha-Hydroxyethyl)thiamine diphosphate + Enzyme N6-(lipoyl)lysine <=> [Dihydrolipoyllysine-residue acetyltransferase] S-acetyldihydrolipoyllysine + Thiamin diphosphate (R03270, EC 1.2.4.1). Catalysed by pyruvate dehydrogenase E1 component subunit alpha: SAMIE_1014810; pyruvate dehydrogenase E1 component subunit beta: SAMIE_1014800.
3) [Dihydrolipoyllysine-residue acetyltransferase] S-acetyldihydrolipoyllysine => Acetyl-CoA + Enzyme N6-(dihydrolipoyl)lysine. Acetyl-CoA + Enzyme N6-(dihydrolipoyl)lysine <=> CoA + [Dihydrolipoyllysine-residue acetyltransferase] S-acetyldihydrolipoyllysine (R02569, EC 2.3.1.12). Catalysed by pyruvate dehydrogenase E2 component (dihydrolipoyllysine-residue acetyltransferase): SAMIE_1007880, SAMIE_1032610.
- Alternative to steps 1-3: Pyruvate => Acetyl-CoA. Pyruvate + CoA + NAD+ <=> Acetyl-CoA + CO2 + NADH + H+ (R00209, EC 1.2.1.104). Catalysed by pyruvate dehydrogenase E1 component subunit alpha: SAMIE_1014810; pyruvate dehydrogenase E1 component subunit beta: SAMIE_1014800; dihydrolipoyl dehydrogenase: SAMIE_1003620, SAMIE_1005070, SAMIE_1007900; pyruvate dehydrogenase E2 component (dihydrolipoyllysine-residue acetyltransferase): SAMIE_1007880, SAMIE_1032610.
4) Enzyme N6-(dihydrolipoyl)lysine <=> Enzyme N6-(lipoyl)lysine. Enzyme N6-(dihydrolipoyl)lysine + NAD+ <=> Enzyme N6-(lipoyl)lysine + NADH + H+ (R07618, EC 1.8.1.4). Catalysed by dihydrolipoyl dehydrogenase: SAMIE_1003620, SAMIE_1005070, SAMIE_1007900.

Reaction sequence 2
1) Octanoyl-[acp] => [Lipoyl-carrier protein E2]-N6-octanoyl-L-lysine. Octanoyl-[acp] + Lipoyl-carrier protein E2 <=> [Lipoyl-carrier protein E2]-N6-octanoyl-L-lysine + Acyl-carrier protein (R12427, EC 2.3.1.181). Catalysed by lipoyl(octanoyl) transferase: SAMIE_1023970.
2) [Lipoyl-carrier protein E2]-N6-octanoyl-L-lysine => Enzyme N6-(dihydrolipoyl)lysine. [Lipoyl-carrier protein E2]-N6-octanoyl-L-lysine + [Fe-S] cluster scaffold protein carrying a [4Fe-4S]2+ cluster + 2 S-Adenosyl-L-methionine + 2 Reduced [2Fe-2S] ferredoxin + 8 H+ <=> Enzyme N6-(dihydrolipoyl)lysine + [Fe-S] cluster scaffold protein + 2 Hydrogen sulfide + 4 Fe2+ + 2 L-Methionine + 2 5'-Deoxyadenosine + 2 Oxidized [2Fe-2S] ferredoxin (R12423, EC 2.8.1.8). Catalysed by lipoyl synthase: SAMIE_1013220.
3) From the substrate of step 1: Octanoyl-[acp] => [Glycine cleavage system H]-N6-octanoyl-L-lysine. Octanoyl-[acp] + Glycine cleavage system H <=> [Glycine cleavage system H]-N6-octanoyl-L-lysine + Acyl-carrier protein (R12428, EC 2.3.1.181). Catalysed by lipoyl(octanoyl) transferase: SAMIE_1023970.
4) [Glycine cleavage system H]-N6-octanoyl-L-lysine => Dihydrolipoylprotein. [Glycine cleavage system H]-N6-octanoyl-L-lysine + [Fe-S] cluster scaffold protein carrying a [4Fe-4S]2+ cluster + 2 S-Adenosyl-L-methionine + 2 Reduced [2Fe-2S] ferredoxin + 8 H+ <=> Dihydrolipoylprotein + [Fe-S] cluster scaffold protein + 2 Hydrogen sulfide + 4 Fe2+ + 2 L-Methionine + 2 5'-Deoxyadenosine + 2 Oxidized [2Fe-2S] ferredoxin (R12424, EC 2.8.1.8). Catalysed by lipoyl synthase: SAMIE_1013220.

Reaction sequence 3
1) Glycine + Lipoylprotein <=> [Protein]-S8-aminomethyldihydrolipoyllysine + CO2 (R03425, EC 1.4.4.2). Catalysed by glycine cleavage system P protein (glycine dehydrogenase) subunit 1: SAMIE_1019860; glycine cleavage system P protein (glycine dehydrogenase) subunit 2: SAMIE_1019850.
2) [Protein]-S8-aminomethyldihydrolipoyllysine + Tetrahydrofolate <=> Dihydrolipoylprotein + 5,10-Methylenetetrahydrofolate + Ammonia (R04125, EC 2.1.2.10). Catalysed by glycine cleavage system T protein (aminomethyltransferase): SAMIE_1019880.
3) Dihydrolipoylprotein <=> Lipoylprotein. Dihydrolipoylprotein + NAD+ <=> Lipoylprotein + NADH + H+ (R03815, EC 1.8.1.4). Catalysed by dihydrolipoyl dehydrogenase: SAMIE_1003620, SAMIE_1005070, SAMIE_1007900.
4) From the substrate of step 2: Glycine + Tetrahydrofolate => Ammonia + 5,10-Methylenetetrahydrofolate. Glycine + Tetrahydrofolate + NAD+ <=> 5,10-Methylenetetrahydrofolate + Ammonia + CO2 + NADH + H+ (R01221, EC 1.4.1.27). Catalysed by glycine cleavage system P protein (glycine dehydrogenase) subunit 1: SAMIE_1019860; glycine cleavage system P protein (glycine dehydrogenase) subunit 2: SAMIE_1019850; dihydrolipoyl dehydrogenase: SAMIE_1003620, SAMIE_1005070, SAMIE_1007900; glycine cleavage system T protein (aminomethyltransferase): SAMIE_1019880; glycine cleavage system H protein: SAMIE_1019870.

Further reactions
- Links Enzyme N6-(dihydrolipoyl)lysine + 2-Methylpropanoyl-CoA and [Dihydrolipoyllysine-residue (2-methylpropanoyl)transferase] S-(2-methylpropanoyl)dihydrolipoyllysine. 2-Methylpropanoyl-CoA + Enzyme N6-(dihydrolipoyl)lysine <=> CoA + [Dihydrolipoyllysine-residue (2-methylpropanoyl)transferase] S-(2-methylpropanoyl)dihydrolipoyllysine (R02662, EC 2.3.1.168). Catalysed by 2-oxoisovalerate dehydrogenase E2 component (dihydrolipoyl transacylase): SAMIE_1008500, SAMIE_1016330.
- Links Enzyme N6-(dihydrolipoyl)lysine + (S)-2-Methylbutanoyl-CoA and [Dihydrolipoyllysine-residue (2-methylpropanoyl)transferase] S-(2-methylbutanoyl)dihydrolipoyllysine. (S)-2-Methylbutanoyl-CoA + Enzyme N6-(dihydrolipoyl)lysine <=> CoA + [Dihydrolipoyllysine-residue (2-methylpropanoyl)transferase] S-(2-methylbutanoyl)dihydrolipoyllysine (R03174, EC 2.3.1.168). Catalysed by 2-oxoisovalerate dehydrogenase E2 component (dihydrolipoyl transacylase): SAMIE_1008500, SAMIE_1016330.
- Links Enzyme N6-(dihydrolipoyl)lysine + 3-Methylbutanoyl-CoA and [Dihydrolipoyllysine-residue (2-methylpropanoyl)transferase] S-(3-methylbutanoyl)dihydrolipoyllysine. 3-Methylbutanoyl-CoA + Enzyme N6-(dihydrolipoyl)lysine <=> CoA + [Dihydrolipoyllysine-residue (2-methylpropanoyl)transferase] S-(3-methylbutanoyl)dihydrolipoyllysine (R04097, EC 2.3.1.168). Catalysed by 2-oxoisovalerate dehydrogenase E2 component (dihydrolipoyl transacylase): SAMIE_1008500, SAMIE_1016330.
- 2-Oxoglutarate + Thiamin diphosphate => 3-Carboxy-1-hydroxypropyl-ThPP. 2-Oxoglutarate + Thiamin diphosphate <=> 3-Carboxy-1-hydroxypropyl-ThPP + CO2 (R00621, EC 1.2.4.2). Catalysed by 2-oxoglutarate dehydrogenase E1 component: SAMIE_1003600.
- 3-Carboxy-1-hydroxypropyl-ThPP + Enzyme N6-(lipoyl)lysine <=> [Dihydrolipoyllysine-residue succinyltransferase] S-succinyldihydrolipoyllysine + Thiamin diphosphate (R03316, EC 1.2.4.2). Catalysed by 2-oxoglutarate dehydrogenase E1 component: SAMIE_1003600.
- Links Thiamin diphosphate + 3-Methyl-2-oxobutanoic acid and 2-Methyl-1-hydroxypropyl-ThPP. 3-Methyl-2-oxobutanoic acid + Thiamin diphosphate <=> 2-Methyl-1-hydroxypropyl-ThPP + CO2 (R07599, EC 1.2.4.4). Catalysed by 2-oxoisovalerate dehydrogenase E1 component subunit alpha: SAMIE_1008480, SAMIE_1016310; 2-oxoisovalerate dehydrogenase E1 component subunit beta: SAMIE_1008490, SAMIE_1016320.
- Links 2-Methyl-1-hydroxypropyl-ThPP + Enzyme N6-(lipoyl)lysine and Thiamin diphosphate + [Dihydrolipoyllysine-residue (2-methylpropanoyl)transferase] S-(2-methylpropanoyl)dihydrolipoyllysine. 2-Methyl-1-hydroxypropyl-ThPP + Enzyme N6-(lipoyl)lysine <=> [Dihydrolipoyllysine-residue (2-methylpropanoyl)transferase] S-(2-methylpropanoyl)dihydrolipoyllysine + Thiamin diphosphate (R07600, EC 1.2.4.4). Catalysed by 2-oxoisovalerate dehydrogenase E1 component subunit alpha: SAMIE_1008480, SAMIE_1016310; 2-oxoisovalerate dehydrogenase E1 component subunit beta: SAMIE_1008490, SAMIE_1016320.
- Links Thiamin diphosphate + 4-Methyl-2-oxopentanoate and 3-Methyl-1-hydroxybutyl-ThPP. 4-Methyl-2-oxopentanoate + Thiamin diphosphate <=> 3-Methyl-1-hydroxybutyl-ThPP + CO2 (R07601, EC 1.2.4.4). Catalysed by 2-oxoisovalerate dehydrogenase E1 component subunit alpha: SAMIE_1008480, SAMIE_1016310; 2-oxoisovalerate dehydrogenase E1 component subunit beta: SAMIE_1008490, SAMIE_1016320.
- Links 3-Methyl-1-hydroxybutyl-ThPP + Enzyme N6-(lipoyl)lysine and Thiamin diphosphate + [Dihydrolipoyllysine-residue (2-methylpropanoyl)transferase] S-(3-methylbutanoyl)dihydrolipoyllysine. 3-Methyl-1-hydroxybutyl-ThPP + Enzyme N6-(lipoyl)lysine <=> [Dihydrolipoyllysine-residue (2-methylpropanoyl)transferase] S-(3-methylbutanoyl)dihydrolipoyllysine + Thiamin diphosphate (R07602, EC 1.2.4.4). Catalysed by 2-oxoisovalerate dehydrogenase E1 component subunit alpha: SAMIE_1008480, SAMIE_1016310; 2-oxoisovalerate dehydrogenase E1 component subunit beta: SAMIE_1008490, SAMIE_1016320.
- Links Thiamin diphosphate + (S)-3-Methyl-2-oxopentanoic acid and 2-Methyl-1-hydroxybutyl-ThPP. (S)-3-Methyl-2-oxopentanoic acid + Thiamin diphosphate <=> 2-Methyl-1-hydroxybutyl-ThPP + CO2 (R07603, EC 1.2.4.4). Catalysed by 2-oxoisovalerate dehydrogenase E1 component subunit alpha: SAMIE_1008480, SAMIE_1016310; 2-oxoisovalerate dehydrogenase E1 component subunit beta: SAMIE_1008490, SAMIE_1016320.
- Links 2-Methyl-1-hydroxybutyl-ThPP + Enzyme N6-(lipoyl)lysine and Thiamin diphosphate + [Dihydrolipoyllysine-residue (2-methylpropanoyl)transferase] S-(2-methylbutanoyl)dihydrolipoyllysine. 2-Methyl-1-hydroxybutyl-ThPP + Enzyme N6-(lipoyl)lysine <=> [Dihydrolipoyllysine-residue (2-methylpropanoyl)transferase] S-(2-methylbutanoyl)dihydrolipoyllysine + Thiamin diphosphate (R07604, EC 1.2.4.4). Catalysed by 2-oxoisovalerate dehydrogenase E1 component subunit alpha: SAMIE_1008480, SAMIE_1016310; 2-oxoisovalerate dehydrogenase E1 component subunit beta: SAMIE_1008490, SAMIE_1016320.
- [Dihydrolipoyllysine-residue succinyltransferase] S-glutaryldihydrolipoyllysine => Enzyme N6-(dihydrolipoyl)lysine + Glutaryl-CoA. Glutaryl-CoA + Enzyme N6-(dihydrolipoyl)lysine <=> CoA + [Dihydrolipoyllysine-residue succinyltransferase] S-glutaryldihydrolipoyllysine (R02571, EC 2.3.1.61). Catalysed by 2-oxoglutarate dehydrogenase E2 component (dihydrolipoamide succinyltransferase): SAMIE_1003610.
- [Dihydrolipoyllysine-residue succinyltransferase] S-succinyldihydrolipoyllysine => Succinyl-CoA + Enzyme N6-(dihydrolipoyl)lysine. Succinyl-CoA + Enzyme N6-(dihydrolipoyl)lysine <=> CoA + [Dihydrolipoyllysine-residue succinyltransferase] S-succinyldihydrolipoyllysine (R02570, EC 2.3.1.61). Catalysed by 2-oxoglutarate dehydrogenase E2 component (dihydrolipoamide succinyltransferase): SAMIE_1003610.

Name of this pathway: Lipoic acid metabolism - Sphingobium amiense
KEGG pathway sami00785
Class: Metabolism > Metabolism of cofactors and vitamins

Modules complete in this genome
- Glycine cleavage system (M00621)
- Pyruvate oxidation, pyruvate => acetyl-CoA (M00307)
- Lipoic acid biosynthesis, plants and bacteria, octanoyl-ACP => dihydrolipoyl-E2/H (M00881)
